Protein translocation > chloroplast > thylakoid membrane Tat translocation system
Marchantia polymorpha, MapMan bin assignment (MapMan store resource 538)

Identifier: 23.1.6
Parent bin: Protein translocation > chloroplast
Child terms with annotated genes: Protein translocation > chloroplast > thylakoid membrane Tat translocation system > dual-targeted component TatA (1); Protein translocation > chloroplast > thylakoid membrane Tat translocation system > component cpTatB (1); Protein translocation > chloroplast > thylakoid membrane Tat translocation system > component cpTatC (1)

Protein translocation > chloroplast > thylakoid membrane Tat translocation system > dual-targeted component TatA (1):
- mapoly0001s0151

Protein translocation > chloroplast > thylakoid membrane Tat translocation system > component cpTatB (1):
mapoly0083s0037

Protein translocation > chloroplast > thylakoid membrane Tat translocation system > component cpTatC (1):
- mapoly0010s0061
